Flagellar assembly - Staphylococcus hominis
KEGG pathway shom02040
Organism: Staphylococcus hominis (Prokaryotes > Bacteria > Bacilli > Staphylococcus)
The steps and any description are KEGG's general ones. This genome's genes are matched to them by orthology.
Class: Cellular Processes > Cell motility

Genes
* EGX58_06670: amino acid ABC transporter substrate-binding protein [K02424]
* EGX58_10195: RNA polymerase sigma factor SigA [K03086]
